Pathway: D-Amino acid metabolism - Pseudomonas mediterranea
KEGG pathway pmed00470
Organism: Pseudomonas mediterranea (Prokaryotes > Bacteria > other Gammaproteobacteria > Pseudomonas)
Projected from a reference pathway through KEGG orthologs, so not all of it need apply to this organism.
Class: Metabolism > Metabolism of other amino acids

[Hydroxyproline degradation, trans-4-hydroxy-L-proline => 2-oxoglutarate (module M00948, partly present)]
(1) Hydroxyproline <=> cis-4-Hydroxy-D-proline (R03296, EC 5.1.1.8). Catalysed by 4-hydroxyproline epimerase: E3Z27_11940, E3Z27_15330.
(2) cis-4-Hydroxy-D-proline => 1-Pyrroline-4-hydroxy-2-carboxylate. cis-4-Hydroxy-D-proline + Acceptor <=> 1-Pyrroline-4-hydroxy-2-carboxylate + Reduced acceptor (R11428, EC 1.5.99.-). Catalysed by D-hydroxyproline dehydrogenase subunit beta: E3Z27_15335; D-hydroxyproline dehydrogenase subunit alpha: E3Z27_15345; D-hydroxyproline dehydrogenase subunit gamma: E3Z27_15340.
(3) 1-Pyrroline-4-hydroxy-2-carboxylate => 2,5-Dioxopentanoate. 1-Pyrroline-4-hydroxy-2-carboxylate + H2O <=> 2,5-Dioxopentanoate + Ammonia (R02280, EC 3.5.4.22). Catalysed by 1-pyrroline-4-hydroxy-2-carboxylate deaminase: E3Z27_15385.
(4) 2,5-Dioxopentanoate => 2-Oxoglutarate. Reaction R00264. No gene is listed for this step.

[Further reactions]
- D-Arginine => 5-Guanidino-2-oxopentanoate. D-Arginine + Acceptor + H2O <=> 5-Guanidino-2-oxopentanoate + Ammonia + Reduced acceptor (R11018, EC 1.4.99.6). Catalysed by D-arginine dehydrogenase: E3Z27_23065.
- L-Arginine <=> D-Arginine (R00567, EC 5.1.1.10). Catalysed by amino-acid racemase: E3Z27_13080.
- L-Alanine <=> D-Alanine (R00401, EC 5.1.1.1). Catalysed by alanine racemase: alr (E3Z27_27415).
- D-Alanine => D-Alanyl-D-alanine. ATP + 2 D-Alanine <=> ADP + Orthophosphate + D-Alanyl-D-alanine (R01150, EC 6.3.2.4). Catalysed by D-alanine-D-alanine ligase: E3Z27_23275.
- L-Aspartate <=> D-Aspartate (R00491, EC 5.1.1.13). Catalysed by aspartate racemase: E3Z27_09565.
- L-Glutamine <=> D-Glutamine (R00579, EC 5.1.1.10). Catalysed by amino-acid racemase: E3Z27_13080.
- D-Glutamine => D-Glutamate. D-Glutamine + H2O <=> D-Glutamate + Ammonia (R01579, EC 3.5.1.2). Catalysed by glutaminase: glsB (E3Z27_10365).
- D-Glutamate => UDP-N-acetylmuramoyl-L-alanyl-D-glutamate. ATP + UDP-N-acetylmuramoyl-L-alanine + D-Glutamate <=> ADP + Orthophosphate + UDP-N-acetylmuramoyl-L-alanyl-D-glutamate (R02783, EC 6.3.2.9). Catalysed by UDP-N-acetylmuramoylalanine--D-glutamate ligase: E3Z27_23295.
- L-Glutamate <=> D-Glutamate (R00260, EC 5.1.1.3). Catalysed by glutamate racemase: E3Z27_23625.
- L-Serine <=> D-Serine (R00589, EC 5.1.1.10). Catalysed by amino-acid racemase: E3Z27_13080.
- L-Ornithine <=> D-Ornithine (R00672, EC 5.1.1.10). Catalysed by amino-acid racemase: E3Z27_13080.
- D-Phenylalanine => Phenylpyruvate. D-Phenylalanine + H2O + Quinone <=> Phenylpyruvate + Ammonia + Hydroquinone (R01374, EC 1.4.5.1). Catalysed by D-amino-acid dehydrogenase: E3Z27_26450, E3Z27_27425.
- L-Cysteine <=> D-Cysteine (R00903, EC 5.1.1.10). Catalysed by amino-acid racemase: E3Z27_13080.
- D-Cysteine => Pyruvate. D-Cysteine + H2O <=> Hydrogen sulfide + Ammonia + Pyruvate (R01874, EC 4.4.1.15). Catalysed by D-cysteine desulfhydrase: E3Z27_01265.
- LL-2,6-Diaminoheptanedioate <=> meso-2,6-Diaminoheptanedioate (R02735, EC 5.1.1.7). Catalysed by diaminopimelate epimerase: E3Z27_19075, dapF (E3Z27_27305).
- meso-2,6-Diaminoheptanedioate => L-Lysine. meso-2,6-Diaminoheptanedioate <=> L-Lysine + CO2 (R00451, EC 4.1.1.20). Catalysed by diaminopimelate decarboxylase: lysA (E3Z27_27300).
- L-Lysine <=> D-Lysine (R00460, EC 5.1.1.10). Catalysed by amino-acid racemase: E3Z27_13080.
